D-alanine biosynthesis in Planococcus rifietoensis

Class: Amino-acid biosynthesis. Proteins placed by automatic annotation (unreviewed entries).

Sub-pathway: D-alanine from L-alanine
Step 1 of 1: alanine racemase (EC 5.1.1.1). Genes: AUC31_07500 (A0A0U2XE38)
  L-alanine = D-alanine [RHEA:20249]
